Membrane bioenergetics in Nocardia brasiliensis ATCC 700358 HUJEG 1
Subsystem of EMBL GEMs Nocardia brasiliensis ATCC 700358 HUJEG 1, a genome-scale metabolic model of Nocardia brasiliensis ATCC 700358 HUJEG 1. It holds 3 reactions and 2 genes.
The model file names no subsystems; reactions are grouped by the subsystem or pathway that their identifiers have in BiGG, VMH, KEGG or MetaCyc, so a group may be only a fragment of its pathway.

reaction | equation | compartment | EC | gene rule | PMID
FMNRy: FMN reductase  NADPH dependent | FMN + H+ + NADPH => NADP+ + Flavin mononucleotide reduced | cytosol | - | - | -
CYTB_B3: Menauinol oxidase  72 protons | 4 H+ [cytosol] + 0.5 O2 [cytosol] + Menaquinol 7 [cytosol] => H2O [cytosol] + 4 H+ [extracellular space] + Menaquinone 7 [cytosol] | several | - | - | -
NADH4: NADH dehydrogenase  Menaquinone 7  no proton | H+ + NADH + Menaquinone 7 => NAD+ + Menaquinol 7 | cytosol | - | WP_014982612.1 or WP_014984639.1 | -

Genes: WP_014982612.1, WP_014984639.1